Pathway: Biotin metabolism - Limosilactobacillus reuteri SD2112
KEGG pathway lru00780
Organism: Limosilactobacillus reuteri SD2112 (Prokaryotes > Bacteria > Bacilli > Limosilactobacillus)
The steps and any description are KEGG's general ones. This genome's genes are matched to them by orthology.
Class: Metabolism > Metabolism of cofactors and vitamins

Biotin (vitamin H or vitamin B7) is the essential cofactor of biotin-dependent carboxylases, such as pyruvate carboxylase and acetyl-CoA carboxylase. Mammals cannot synthesize biotin, while in bacteria, fungi, and plants it is synthesized from pimelate thioester through different pathways. In E. coli and many organisms, pimelate thioester is derived from malonyl-ACP. The pathway starts with the methylation to malonyl-ACP methyl ester, followed by the fatty acid chain elongation cycle to form pimeloyl-ACP methyl ester, which is then demethylated to form pimeloyl-ACP. Pimeloyl-ACP is converted to biotin through the final four steps in the biotin bicyclic ring assembly, which are conserved among biotin-producing organisms. In B. subtilis, biotin is derived from pimeloyl-ACP formed by oxidative cleavage of long-chain acyl-ACPs. Some bacteria synthesize biotin from pimeloyl-CoA derived from pimelate. Biotin is covalently attached to biotin-dependent carboxylase by biotin protein ligase, also known as holocarboxylase synthase in mammals, to form an active holocarboxylase. After degradation of the biotinylated carboxylase into biocytin, it is further degraded by biotinidase to release free biotin, which is recycled in holocarboxylase synthesis. Biotin is catabolized by beta-oxidation of the valeric acid side chain or oxidation of sulfur in the heterocyclic ring.

Pimeloyl-ACP biosynthesis, BioC-BioH pathway, malonyl-ACP => pimeloyl-ACP (module M00572, partly present):
1. Malonyl-[acyl-carrier protein] => Malonyl-[acp] methyl ester. Reaction R09543. No gene is listed for this step.
2. Malonyl-[acp] methyl ester => 3-Ketoglutaryl-[acp] methyl ester. Malonyl-[acp] methyl ester + Malonyl-[acyl-carrier protein] <=> 3-Ketoglutaryl-[acp] methyl ester + CO2 + Acyl-carrier protein (R10115, EC 2.3.1.179). Catalysed by 3-oxoacyl-[acyl-carrier-protein] synthase II: fabF (HMPREF0538_20008).
3. 3-Ketoglutaryl-[acp] methyl ester => 3-Hydroxyglutaryl-[acp] methyl ester. 3-Ketoglutaryl-[acp] methyl ester + NADPH + H+ <=> 3-Hydroxyglutaryl-[acp] methyl ester + NADP+ (R10116, EC 1.1.1.100). Catalysed by 3-oxoacyl-[acyl-carrier protein] reductase: HMPREF0538_20009.
4. 3-Hydroxyglutaryl-[acp] methyl ester => Enoylglutaryl-[acp] methyl ester. 3-Hydroxyglutaryl-[acp] methyl ester <=> Enoylglutaryl-[acp] methyl ester + H2O (R10117, EC 4.2.1.59). Catalysed by 3-hydroxyacyl-[acyl-carrier-protein] dehydratase: fabZ (HMPREF0538_20006), fabZ (HMPREF0538_20014).
5. Enoylglutaryl-[acp] methyl ester => Glutaryl-[acp] methyl ester. Enoylglutaryl-[acp] methyl ester + NADPH + H+ <=> Glutaryl-[acp] methyl ester + NADP+ (R10118, EC 1.3.1.10). Catalysed by enoyl-[acyl-carrier protein] reductase I: fabI (HMPREF0538_20002).
6. Glutaryl-[acp] methyl ester => 3-Ketopimeloyl-[acp] methyl ester. Glutaryl-[acp] methyl ester + Malonyl-[acyl-carrier protein] <=> 3-Ketopimeloyl-[acp] methyl ester + CO2 + Acyl-carrier protein (R10119, EC 2.3.1.179). Catalysed by 3-oxoacyl-[acyl-carrier-protein] synthase II: fabF.
7. 3-Ketopimeloyl-[acp] methyl ester => 3-Hydroxypimeloyl-[acp] methyl ester. 3-Ketopimeloyl-[acp] methyl ester + NADPH + H+ <=> 3-Hydroxypimeloyl-[acp] methyl ester + NADP+ (R10120, EC 1.1.1.100). Catalysed by 3-oxoacyl-[acyl-carrier protein] reductase: HMPREF0538_20009.
8. 3-Hydroxypimeloyl-[acp] methyl ester => Enoylpimeloyl-[acp] methyl ester. 3-Hydroxypimeloyl-[acp] methyl ester <=> Enoylpimeloyl-[acp] methyl ester + H2O (R10121, EC 4.2.1.59). Catalysed by 3-hydroxyacyl-[acyl-carrier-protein] dehydratase: fabZ.
9. Enoylpimeloyl-[acp] methyl ester => Pimeloyl-[acyl-carrier protein] methyl ester. Enoylpimeloyl-[acp] methyl ester + NADPH + H+ <=> Pimeloyl-[acyl-carrier protein] methyl ester + NADP+ (R10122, EC 1.3.1.10). Catalysed by enoyl-[acyl-carrier protein] reductase I: fabI.
10. Pimeloyl-[acyl-carrier protein] methyl ester => Pimeloyl-[acyl-carrier protein]. Reaction R09725. No gene is listed for this step.

Further reactions:
- Biotin => Biotinyl-5'-AMP. ATP + Biotin <=> Diphosphate + Biotinyl-5'-AMP (R01074, EC 6.3.4.15). Catalysed by BirA family transcriptional regulator, biotin operon repressor / biotin---[acetyl-CoA-carboxylase] ligase: HMPREF0538_21989.
- Biotinyl-5'-AMP => Holo-[carboxylase]. Biotinyl-5'-AMP + Apo-[carboxylase] <=> AMP + Holo-[carboxylase] (R05145, EC 6.3.4.15). Catalysed by BirA family transcriptional regulator, biotin operon repressor / biotin---[acetyl-CoA-carboxylase] ligase: HMPREF0538_21989.
